Organism: Vibrio quintilis. Proteins placed by automatic annotation (unreviewed entries).

Member: 6-carboxytetrahydropterin synthase (EC 4.1.2.50). Genes: queD (VQ7734_04829, A0A1M7Z2C8)
  7,8-dihydroneopterin 3'-triphosphate + H2O = 6-carboxy-5,6,7,8-tetrahydropterin + triphosphate + acetaldehyde + 2 H(+) [RHEA:27966]
Member: 7-carboxy-7-deazaguanine synthase (EC 4.3.99.3). Genes: queE (VQ7734_04816, A0A1M7Z2M7)
  6-carboxy-5,6,7,8-tetrahydropterin + H(+) = 7-carboxy-7-carbaguanine + NH4(+) [RHEA:27974]
Member: 7-cyano-7-deazaguanine synthase (EC 6.3.4.20). Genes: queC (VQ7734_04815, A0A1M7Z248)
  7-carboxy-7-carbaguanine + NH4(+) + 2 ATP = 7-cyano-7-carbaguanine + 2 AMP + 2 diphosphate + 2 H(+) [RHEA:27982]

Pathway: 7-cyano-7-deazaguanine biosynthesis (purine metabolism) in Vibrio quintilis.
